Pathway: Pinene, camphor and geraniol degradation - Mycolicibacterium boenickei
KEGG pathway mbok00907
Organism: Mycolicibacterium boenickei (Prokaryotes > Bacteria > Actinomycetota > Mycolicibacterium)
Derived from the reference map by orthology, which does not show that the pathway is active here.
Class: Metabolism > Metabolism of terpenoids and polyketides

[Reactions]
  3-Hydroxy-3-(4-methylpent-3-en-1-yl)glutaryl-CoA => 7-Methyl-3-oxo-6-octenoyl-CoA. 3-Hydroxy-3-(4-methylpent-3-en-1-yl)glutaryl-CoA <=> 7-Methyl-3-oxo-6-octenoyl-CoA + Acetate (R08090, EC 4.1.3.4). Catalysed by hydroxymethylglutaryl-CoA lyase: MBOE_54400.
  7-Methyl-3-oxo-6-octenoyl-CoA => 5-Methylhex-4-enoyl-CoA. 7-Methyl-3-oxo-6-octenoyl-CoA + CoA <=> 5-Methylhex-4-enoyl-CoA + Acetyl-CoA (R08091, EC 2.3.1.16). Catalysed by acetyl-CoA acyltransferase: MBOE_04330, MBOE_04580, ltp1 (MBOE_26620), MBOE_27600, MBOE_31560, MBOE_46460, MBOE_49330.
  (2E)-5-Methylhexa-2,4-dienoyl-CoA => 3-Hydroxy-5-methylhex-4-enoyl-CoA. (2E)-5-Methylhexa-2,4-dienoyl-CoA + H2O <=> 3-Hydroxy-5-methylhex-4-enoyl-CoA (R08093, EC 4.2.1.17). Catalysed by enoyl-CoA hydratase: MBOE_26770, MBOE_32640, MBOE_45090, MBOE_52110; 3-hydroxyacyl-CoA dehydrogenase / enoyl-CoA hydratase / 3-hydroxybutyryl-CoA epimerase: MBOE_21990, MBOE_57950.
  3-Hydroxy-5-methylhex-4-enoyl-CoA => 5-Methyl-3-oxo-4-hexenoyl-CoA. 3-Hydroxy-5-methylhex-4-enoyl-CoA + NAD+ <=> 5-Methyl-3-oxo-4-hexenoyl-CoA + NADH + H+ (R08094, EC 1.1.1.35). Catalysed by 3-hydroxyacyl-CoA dehydrogenase / enoyl-CoA hydratase / 3-hydroxybutyryl-CoA epimerase: MBOE_21990, MBOE_57950.
  5-Methyl-3-oxo-4-hexenoyl-CoA => 3-Methylcrotonyl-CoA. 5-Methyl-3-oxo-4-hexenoyl-CoA + CoA <=> 3-Methylcrotonyl-CoA + Acetyl-CoA (R08095, EC 2.3.1.16). Catalysed by acetyl-CoA acyltransferase: MBOE_04330, MBOE_04580, ltp1, MBOE_27600, MBOE_31560, MBOE_46460, MBOE_49330.
  cis-2-Methyl-5-isopropylhexa-2,5-dienoyl-CoA => 3-Hydroxy-2,6-dimethyl-5-methylene-heptanoyl-CoA. cis-2-Methyl-5-isopropylhexa-2,5-dienoyl-CoA + H2O <=> 3-Hydroxy-2,6-dimethyl-5-methylene-heptanoyl-CoA (R06411, EC 4.2.1.17). Catalysed by enoyl-CoA hydratase: MBOE_26770, MBOE_32640, MBOE_45090, MBOE_52110; 3-hydroxyacyl-CoA dehydrogenase / enoyl-CoA hydratase / 3-hydroxybutyryl-CoA epimerase: MBOE_21990, MBOE_57950.
  trans-2-Methyl-5-isopropylhexa-2,5-dienoyl-CoA => 3-Hydroxy-2,6-dimethyl-5-methylene-heptanoyl-CoA. trans-2-Methyl-5-isopropylhexa-2,5-dienoyl-CoA + H2O <=> 3-Hydroxy-2,6-dimethyl-5-methylene-heptanoyl-CoA (R06412, EC 4.2.1.17). Catalysed by enoyl-CoA hydratase: MBOE_26770, MBOE_32640, MBOE_45090, MBOE_52110; 3-hydroxyacyl-CoA dehydrogenase / enoyl-CoA hydratase / 3-hydroxybutyryl-CoA epimerase: MBOE_21990, MBOE_57950.
  Links (R)-(+)-Citronellal and Citronellate. (R)-(+)-Citronellal + NAD+ + H2O <=> Citronellate + NADH + H+ (R08087, EC 1.2.1.-). Catalysed by citronellol/citronellal dehydrogenase: MBOE_31050, MBOE_31160, MBOE_55510, MBOE_58310, MBOE_59460.
  Links (S)-(-)-Citronellal and Citronellate. (S)-(-)-Citronellal + NAD+ + H2O <=> Citronellate + NADH + H+ (R08096, EC 1.2.1.-). Catalysed by citronellol/citronellal dehydrogenase: MBOE_31050, MBOE_31160, MBOE_55510, MBOE_58310, MBOE_59460.
  Links beta-Citronellol and (R)-(+)-Citronellal. beta-Citronellol + NAD+ <=> (R)-(+)-Citronellal + NADH + H+ (R10125, EC 1.1.1.-). Catalysed by citronellol/citronellal dehydrogenase: MBOE_31050, MBOE_31160, MBOE_55510, MBOE_58310, MBOE_59460.
  Links (-)-Citronellol and (S)-(-)-Citronellal. (-)-Citronellol + NAD+ <=> (S)-(-)-Citronellal + NADH + H+ (R10126, EC 1.1.1.-). Catalysed by citronellol/citronellal dehydrogenase: MBOE_31050, MBOE_31160, MBOE_55510, MBOE_58310, MBOE_59460.
